Riboflavin biosynthesis in Streptomyces zhaozhouensis

Class: Cofactor biosynthesis. Proteins placed by automatic annotation (unreviewed entries).

Sub-pathway: 2-hydroxy-3-oxobutyl phosphate from D-ribulose 5-phosphate
Step 1 of 1: 3,4-dihydroxy-2-butanone-4-phosphate synthase (EC 4.1.99.12). Genes: SAMN06297387_102129 (A0A286DPF8)
  D-ribulose 5-phosphate = (2S)-2-hydroxy-3-oxobutyl phosphate + formate + H(+) [RHEA:18457]
Step 1 of 1: 3,4-dihydroxy-2-butanone-4-phosphate synthase (EC 4.1.99.12); GTP cyclohydrolase II (EC 3.5.4.25). Genes: ribBA (SAMN06297387_10322, A0A286DR98)
  D-ribulose 5-phosphate = (2S)-2-hydroxy-3-oxobutyl phosphate + formate + H(+) [RHEA:18457]
  GTP + 4 H2O = 2,5-diamino-6-hydroxy-4-(5-phosphoribosylamino)-pyrimidine + formate + 2 phosphate + 3 H(+) [RHEA:23704]

Sub-pathway: riboflavin from 2-hydroxy-3-oxobutyl phosphate and 5-amino-6-(D-ribitylamino)uracil
Step 1 of 2: 6,7-dimethyl-8-ribityllumazine synthase (EC 2.5.1.78). Genes: ribH (SAMN06297387_10321, A0A286DRF4)
  (2S)-2-hydroxy-3-oxobutyl phosphate + 5-amino-6-(D-ribitylamino)uracil = 6,7-dimethyl-8-(1-D-ribityl)lumazine + phosphate + 2 H2O + H(+) [RHEA:26152]
